Organism: Juglans regia
Source: PlantRegMap
Method: promoter scan with the factor's binding motif, no further support

Genes with the motif in their promoter (331):
WALNUT_00027970, WALNUT_00023582, WALNUT_00005526, WALNUT_00026168, WALNUT_00003636, WALNUT_00007238, WALNUT_00013685, WALNUT_00020438, WALNUT_00020342, WALNUT_00029331, WALNUT_00018806, WALNUT_00029994, WALNUT_00011531, WALNUT_00008079, WALNUT_00029457, WALNUT_00003927, WALNUT_00017122, WALNUT_00007262, WALNUT_00000756, WALNUT_00007256, WALNUT_00030671, WALNUT_00010720, WALNUT_00008800, WALNUT_00030392, WALNUT_00005063,
WALNUT_00008623, WALNUT_00001423, WALNUT_00020214, WALNUT_00006646, WALNUT_00020305, WALNUT_00027979, WALNUT_00000118, WALNUT_00012086, WALNUT_00014355, WALNUT_00017937, WALNUT_00008801, WALNUT_00003476, WALNUT_00032042, WALNUT_00013643, WALNUT_00007414, WALNUT_00031239, WALNUT_00002440, WALNUT_00004401, WALNUT_00004978, WALNUT_00022566, WALNUT_00016386, WALNUT_00008207, WALNUT_00019686, WALNUT_00028231, WALNUT_00007497,
WALNUT_00006259, WALNUT_00011228, WALNUT_00018825, WALNUT_00031144, WALNUT_00005795, WALNUT_00019525, WALNUT_00022392, WALNUT_00000632, WALNUT_00020266, WALNUT_00008655, WALNUT_00011679, WALNUT_00003228, WALNUT_00016790, WALNUT_00026976, WALNUT_00006573, WALNUT_00030418, WALNUT_00002920, WALNUT_00018523, WALNUT_00032228, WALNUT_00009676, WALNUT_00001216, WALNUT_00029332, WALNUT_00028744, WALNUT_00026310, WALNUT_00004473,
WALNUT_00015369, WALNUT_00012611, WALNUT_00009521, WALNUT_00018646, WALNUT_00014038, WALNUT_00018955, WALNUT_00017692, WALNUT_00024370, WALNUT_00025675, WALNUT_00017111, WALNUT_00019173, WALNUT_00009283, WALNUT_00007227, WALNUT_00011493, WALNUT_00024121, WALNUT_00020578, WALNUT_00019095, WALNUT_00010938, WALNUT_00020246, WALNUT_00007984, WALNUT_00016402, WALNUT_00030052, WALNUT_00025978, WALNUT_00020622, WALNUT_00018676,
WALNUT_00004145, WALNUT_00010890, WALNUT_00021876, WALNUT_00020282, WALNUT_00017881, WALNUT_00020843, WALNUT_00024625, WALNUT_00026832, WALNUT_00011837, WALNUT_00023057, WALNUT_00025630, WALNUT_00002891, WALNUT_00009502, WALNUT_00026726, WALNUT_00023648, WALNUT_00029539, WALNUT_00020252, WALNUT_00022570, WALNUT_00022579, WALNUT_00001984, WALNUT_00009734, WALNUT_00016097, WALNUT_00007285, WALNUT_00029744, WALNUT_00006715,
WALNUT_00028018, WALNUT_00020404, WALNUT_00006751, WALNUT_00020988, WALNUT_00028832, WALNUT_00003315, WALNUT_00014340, WALNUT_00028286, WALNUT_00022003, WALNUT_00023243, WALNUT_00005350, WALNUT_00015126, WALNUT_00013262, WALNUT_00004163, WALNUT_00006524, WALNUT_00019302, WALNUT_00021339, WALNUT_00008932, WALNUT_00001077, WALNUT_00030733, WALNUT_00012631, WALNUT_00026861, WALNUT_00014122, WALNUT_00026978, WALNUT_00016647,
WALNUT_00023615, WALNUT_00024716, WALNUT_00010251, WALNUT_00020453, WALNUT_00014767, WALNUT_00000264, WALNUT_00030304, WALNUT_00026247, WALNUT_00003367, WALNUT_00008283, WALNUT_00027473, WALNUT_00001344, WALNUT_00010091, WALNUT_00021174, WALNUT_00029591, WALNUT_00017642, WALNUT_00027756, WALNUT_00022274, WALNUT_00011289, WALNUT_00009876, WALNUT_00006485, WALNUT_00026941, WALNUT_00023618, WALNUT_00011819, WALNUT_00021222,
WALNUT_00024561, WALNUT_00005164, WALNUT_00009898, WALNUT_00010228, WALNUT_00019178, WALNUT_00024149, WALNUT_00006322, WALNUT_00003048, WALNUT_00001325, WALNUT_00020737, WALNUT_00007357, WALNUT_00024330, WALNUT_00010025, WALNUT_00006366, WALNUT_00000699, WALNUT_00023867, WALNUT_00000996, WALNUT_00027418, WALNUT_00025806, WALNUT_00016011, WALNUT_00012360, WALNUT_00007212, WALNUT_00018110, WALNUT_00004841, WALNUT_00030374,
WALNUT_00007771, WALNUT_00017485, WALNUT_00029703, WALNUT_00010701, WALNUT_00000524, WALNUT_00007494, WALNUT_00025259, WALNUT_00017514, WALNUT_00005573, WALNUT_00007859, WALNUT_00029501, WALNUT_00024886, WALNUT_00018335, WALNUT_00004090, WALNUT_00027112, WALNUT_00000994, WALNUT_00012619, WALNUT_00024735, WALNUT_00025920, WALNUT_00002501, WALNUT_00000373, WALNUT_00010477, WALNUT_00003079, WALNUT_00014062, WALNUT_00030183,
WALNUT_00024798, WALNUT_00008401, WALNUT_00004616, WALNUT_00028131, WALNUT_00025421, WALNUT_00022604, WALNUT_00027234, WALNUT_00006564, WALNUT_00018687, WALNUT_00026217, WALNUT_00005612, WALNUT_00022423, WALNUT_00019268, WALNUT_00003766, WALNUT_00023150, WALNUT_00028847, WALNUT_00014701, WALNUT_00025352, WALNUT_00024302, WALNUT_00004920, WALNUT_00016177, WALNUT_00000949, WALNUT_00022548, WALNUT_00026585, WALNUT_00021285,
WALNUT_00024868, WALNUT_00024982, WALNUT_00004731, WALNUT_00010249, WALNUT_00009645, WALNUT_00030830, WALNUT_00004312, WALNUT_00023941, WALNUT_00005091, WALNUT_00015336, WALNUT_00003297, WALNUT_00017038, WALNUT_00002897, WALNUT_00020134, WALNUT_00021301, WALNUT_00019821, WALNUT_00032276, WALNUT_00030501, WALNUT_00002958, WALNUT_00013972, WALNUT_00003338, WALNUT_00025916, WALNUT_00006534, WALNUT_00032265, WALNUT_00026442,
WALNUT_00028498, WALNUT_00006674, WALNUT_00017675, WALNUT_00015899, WALNUT_00018277, WALNUT_00019841, WALNUT_00018338, WALNUT_00012968, WALNUT_00001032, WALNUT_00007758, WALNUT_00025481, WALNUT_00019979, WALNUT_00000747, WALNUT_00018372, WALNUT_00015242, WALNUT_00002223, WALNUT_00030091, WALNUT_00009847, WALNUT_00005773, WALNUT_00021295, WALNUT_00017539, WALNUT_00009905, WALNUT_00017952, WALNUT_00030077, WALNUT_00026120,
WALNUT_00010941, WALNUT_00025443, WALNUT_00025668, WALNUT_00007922, WALNUT_00022373, WALNUT_00027375, WALNUT_00026273, WALNUT_00029384, WALNUT_00028697, WALNUT_00015569, WALNUT_00001478, WALNUT_00004764, WALNUT_00003328, WALNUT_00014286, WALNUT_00024413, WALNUT_00000813, WALNUT_00025428, WALNUT_00027977, WALNUT_00021358, WALNUT_00011706, WALNUT_00020511, WALNUT_00006090, WALNUT_00002198, WALNUT_00016163, WALNUT_00009982,
WALNUT_00000306, WALNUT_00020334, WALNUT_00014182, WALNUT_00022556, WALNUT_00002156, WALNUT_00029891

Regulon: WALNUT_00020421 targets
